# Soat1
Organism: Mus musculus (translated from human by orthology)
Evidence: text mining, prediction, high-throughput screens or automatic expansion of pathway diagrams; not curated as such by hand
Identifier: Q61263
Protein name: Sterol O-acyltransferase 1

Text-mined or predicted regulation:
1. Signalling regulators without a cited paper, each acts on Soat1: Epor, Ifnar1, Ifngr1, Il10ra, Il2rb, Il6st, Stat1 [Li2012]
2. Transcription factors without a cited paper, each regulates transcription of Soat1: Ctcf, E2f1, E2f4, Egr1, Foxa1, Gata3, Mitf, Prdm14, Tfap2c, Znf263 [PAZAR, DoRothEA confidence D]; Ets1, Stat1 [ARACNe-GTEx, PAZAR, DoRothEA confidence D]